A KEGG organism pathway
Organism: Listeria monocytogenes L312 (serotype 4b) (Prokaryotes > Bacteria > Bacilli > Listeria)
Genes are placed on KEGG's reference pathway by orthology. The organism may not use every step.

Reactions
  5-Oxopentanoate <=> Glutarate. 5-Oxopentanoate + NAD+ + H2O <=> Glutarate + NADH + H+ (R02401, EC 1.2.1.20). Catalysed by succinate-semialdehyde dehydrogenase / glutarate-semialdehyde dehydrogenase: gabD (LMOL312_0915).
  Acetoacetyl-CoA => Acetyl-CoA. 2 Acetyl-CoA <=> CoA + Acetoacetyl-CoA (R00238, EC 2.3.1.9). Catalysed by acetyl-CoA C-acetyltransferase: LMOL312_1412.
  Enzyme N6-(dihydrolipoyl)lysine => Enzyme N6-(lipoyl)lysine. Enzyme N6-(dihydrolipoyl)lysine + NAD+ <=> Enzyme N6-(lipoyl)lysine + NADH + H+ (R07618, EC 1.8.1.4). Catalysed by dihydrolipoyl dehydrogenase: pdhD (LMOL312_1056), LMOL312_1367.
  D-Lysine <=> 6-Amino-2-oxohexanoate. D-Lysine + 2-Oxo acid <=> 6-Amino-2-oxohexanoate + D-Amino acid (R02851, EC 2.6.1.21). Catalysed by D-alanine transaminase: dat (LMOL312_1621).

Compounds on the reference map, across all species
Acetyl-CoA; 2-Oxoglutarate; Glycine; Succinate; L-Lysine; Thiamin diphosphate; Butanoyl-CoA; Acetoacetate; 2-Oxoadipate; Acetoacetyl-CoA; L-Pipecolate; 5-Aminopentanoate; N6-(L-1,3-Dicarboxypropyl)-L-lysine; (S)-2,3,4,5-Tetrahydropyridine-2-carboxylate; Carnitine; Glutarate; Glutaryl-CoA; D-Lysine; Crotonoyl-CoA; L-2-Aminoadipate; 5-Aminopentanamide; (R)-2-Hydroxyglutarate; (3S)-3,6-Diaminohexanoate; (S)-3-Hydroxybutanoyl-CoA; 4-Trimethylammoniobutanal; 4-Trimethylammoniobutanoate; (3S,5S)-3,5-Diaminohexanoate; Procollagen 5-hydroxy-L-lysine; (3S)-3-Hydroxy-N6,N6,N6-trimethyl-L-lysine; Cadaverine; Protein lysine; N6-Acetyl-L-lysine; 5-Acetamidopentanoate; (S)-2-Hydroxyglutarate; 6-Amino-2-oxohexanoate; 5-Oxopentanoate; 5-Phosphooxy-L-lysine; (S)-5-Amino-3-oxohexanoic acid; N6,N6,N6-Trimethyl-L-lysine; D-Lysopine; L-2-Aminoadipate 6-semialdehyde; Delta1-Piperideine-2-carboxylate; 5-(D-Galactosyloxy)-L-lysine-procollagen; (2R,5S)-2,5-Diaminohexanoate; L-3-Aminobutyryl-CoA; Protein N6-methyl-L-lysine; Protein N6,N6-dimethyl-L-lysine; Protein N6,N6,N6-trimethyl-L-lysine; 6-Acetamido-2-oxohexanoate; 2-Amino-5-oxohexanoate; [Dihydrolipoyllysine-residue succinyltransferase] S-glutaryldihydrolipoyllysine; 5-Aminopentanal; Enzyme N6-(lipoyl)lysine; Enzyme N6-(dihydrolipoyl)lysine; L-Hydroxylysine; 4-Carboxy-1-hydroxybutyryl-ThPP

The pathway described above: Lysine degradation - Listeria monocytogenes L312 (serotype 4b)
KEGG pathway lmol00310
Class: Metabolism > Amino acid metabolism

Related pathways
  Citrate cycle (TCA cycle); Lysine biosynthesis; Biotin metabolism
